fucose degradation in Enterocloster clostridioformis
Subsystem of YL32 (AGStecher/OMM12-Resource), a genome-scale metabolic model of Enterocloster clostridioformis. It holds 3 reactions and 5 genes.

1. L-fucose aldose-ketose-isomerase, EC 5.3.1.25
   L-Fucose <-> L-Fuculose  (cytosol)
   Genes: QQR01526_1
   KEGG R03163; MetaNetX MNXR107994

2. ATP:L-fuculose 1-phosphotransferase, EC 2.7.1.51
   ATP + L-Fuculose -> H+ + ADP + L-Fuculose1-phosphate  (cytosol)
   Genes: QQQ99843_1 or QQR01525_1 or QQR01639_1
   KEGG R03241; MetaNetX MNXR99469

3. L-Fuculose-1-phosphate lactaldehyde-lyase, EC 4.1.2.17
   L-Fuculose1-phosphate <-> Glycerone-phosphate + L-Lactaldehyde  (cytosol)
   Genes: QQR01524_1
   KEGG R02262; MetaNetX MNXR99470